Menaquinone biosynthesis in Minwuia IMCC3009

Genome GCF_029909415.1 (Alphaproteobacteria); 4 of 12 orthologous groups present.

- MenH, 2-succinyl-6-hydroxy-2,4-cyclohexadiene-1-carboxylate synthase (COG0596; EC 4.2.99.20): QGV55_RS00530 (WP_281018836.1, 318 aa), QGV55_RS00745 (WP_281018795.1, 292 aa), QGV55_RS01825 (WP_281018581.1, 304 aa), QGV55_RS02285 (WP_281018490.1, 295 aa), QGV55_RS03735 (WP_281018199.1, 322 aa), QGV55_RS04210 (WP_281018103.1, 384 aa), QGV55_RS04660 (WP_281018012.1, 367 aa), QGV55_RS04855 (WP_281017974.1, 268 aa), QGV55_RS05765 (WP_281017808.1, 302 aa), QGV55_RS05805 (WP_281017800.1, 258 aa), QGV55_RS05855 (WP_281017790.1, 302 aa), QGV55_RS06235 (WP_281017716.1, 392 aa), QGV55_RS06765 (WP_281017610.1, 329 aa), QGV55_RS06820 (WP_281017593.1, 293 aa), QGV55_RS07255 (WP_281017503.1, 311 aa), QGV55_RS07605 (WP_281017434.1, 242 aa), QGV55_RS07705 (WP_281017413.1, 293 aa), QGV55_RS09335 (WP_281017087.1, 270 aa), QGV55_RS09885 (WP_281016979.1, 267 aa), QGV55_RS09900 (WP_281016976.1, 294 aa), QGV55_RS10220 (WP_281016912.1, 254 aa), QGV55_RS10525 (WP_281016850.1, 264 aa), QGV55_RS10845 (WP_281016788.1, 264 aa), QGV55_RS11450 (WP_281016681.1, 271 aa), QGV55_RS13695 (WP_281016226.1, 282 aa), QGV55_RS16030 (WP_281019643.1, 298 aa), QGV55_RS16840 (WP_281019481.1, 282 aa), QGV55_RS18345 (WP_281019190.1, 232 aa)
  5-enolpyruvoyl-6-hydroxy-2-succinyl-cyclohex-3-ene-1-carboxylate = (1R,6R)-6-hydroxy-2-succinyl-cyclohexa-2,4-diene-1-carboxylate + pyruvate
- MenE/FadK, O-succinylbenzoic acid-CoA ligase (COG0318; EC 6.2.1.26): QGV55_RS01155 (WP_281018714.1, 578 aa), QGV55_RS01295 (WP_281018686.1, 602 aa), QGV55_RS02390 (WP_281018470.1, 567 aa), QGV55_RS02965 (WP_281018354.1, 547 aa), QGV55_RS03025 (WP_281018343.1, 515 aa), QGV55_RS03045 (WP_281018339.1, 536 aa), QGV55_RS04520 (WP_281018040.1, 504 aa), QGV55_RS04875 (WP_281017970.1, 552 aa), QGV55_RS05275 (WP_281017891.1, 509 aa), QGV55_RS06070 (WP_281017747.1, 551 aa), QGV55_RS06715 (WP_281017620.1, 541 aa), QGV55_RS07410 (WP_281017472.1, 510 aa), QGV55_RS08030 (WP_281017347.1, 538 aa), QGV55_RS08045 (WP_281017344.1, 512 aa), QGV55_RS08335 (WP_281017287.1, 511 aa), QGV55_RS08955 (WP_281017163.1, 546 aa), QGV55_RS09115 (WP_281017131.1, 513 aa), QGV55_RS09345 (WP_281017085.1, 880 aa), QGV55_RS09735 (WP_281017008.1, 546 aa), QGV55_RS09760 (WP_281017003.1, 545 aa), QGV55_RS10940 (WP_281016768.1, 517 aa), QGV55_RS11270 (WP_281016715.1, 521 aa), QGV55_RS11660 (WP_281016637.1, 547 aa), QGV55_RS11975 (WP_281016575.1, 493 aa), QGV55_RS12955 (WP_281016371.1, 510 aa), QGV55_RS13300 (WP_281016304.1, 631 aa), QGV55_RS13425 (WP_281016279.1, 519 aa), QGV55_RS13500 (WP_281016265.1, 534 aa), QGV55_RS15225 (WP_281019800.1, 540 aa), QGV55_RS16080 (WP_281019633.1, 521 aa), QGV55_RS17010 (WP_281019447.1, 530 aa), QGV55_RS17365 (WP_281019379.1, 505 aa), QGV55_RS17570 (WP_281019338.1, 504 aa), QGV55_RS17605 (WP_281019331.1, 507 aa), QGV55_RS18080 (WP_281019240.1, 539 aa), QGV55_RS18945 (WP_281019076.1, 516 aa), QGV55_RS19415 (WP_281018982.1, 539 aa)
  2-succinylbenzoate + ATP + CoA = 2-succinylbenzoyl-CoA + AMP + diphosphate
- MenB, 1,4-dihydroxy-2-naphthoyl-CoA synthase (COG0447; EC 4.1.3.36): QGV55_RS01180 (WP_281018709.1, 263 aa)
  2-succinylbenzoyl-CoA + H(+) = 1,4-dihydroxy-2-naphthoyl-CoA + H2O
- FadM, 1,4-dihydroxy-2-naphthoyl-CoA hydrolase (COG0824; EC 3.1.2.28): QGV55_RS00700 (WP_281018804.1, 145 aa), QGV55_RS00705 (WP_281018803.1, 298 aa), QGV55_RS03580 (WP_281018230.1, 155 aa), QGV55_RS03880 (WP_281018170.1, 140 aa), QGV55_RS06970 (WP_281017563.1, 151 aa), QGV55_RS07810 (WP_281017392.1, 137 aa), QGV55_RS10855 (WP_281016786.1, 146 aa), QGV55_RS11580 (WP_281016654.1, 142 aa), QGV55_RS11870 (WP_281016597.1, 142 aa), QGV55_RS12810 (WP_281016400.1, 164 aa), QGV55_RS15005 (WP_281019840.1, 161 aa)
  1,4-dihydroxy-2-naphthoyl-CoA + H2O = 1,4-dihydroxy-2-naphthoate + CoA + H(+)
Not found in this genome: MenF (COG1169), MenD (COG1165), MenC (COG1441), MenA (COG1575), MqnA (COG1427), Add (COG1816), MtnN (COG0775), MqnD (COG2107)
